Organism: Gilliamella intestini. Proteins placed by automatic annotation (unreviewed entries).

Sub-pathway: (S)-lactate from pyruvate
Step 1 of 1: L-lactate dehydrogenase (EC 1.1.1.27). Genes: ldh (GA0061080_100266, A0A1C3Z0G7)
  (S)-lactate + NAD(+) = pyruvate + NADH + H(+) [RHEA:23444]

Pathway: pyruvate fermentation to lactate (fermentation) in Gilliamella intestini.
